Glycerol degradation via glycerol kinase pathway in Aerococcus suis

Class: Polyol metabolism. Proteins placed by automatic annotation (unreviewed entries).

Sub-pathway: sn-glycerol 3-phosphate from glycerol
Step 1 of 1: glycerol kinase (EC 2.7.1.30). Genes: glpK (SAMN04487984_0487, A0A1W1Y9L1)
  glycerol + ATP = sn-glycerol 3-phosphate + ADP + H(+) [RHEA:21644]
